Gut microbiome atlas model msp_1814: Glycine, serine and threonine metabolism
Organism: unclassified Parabacteroides (metagenomic species pangenome msp_1814)
24 reactions.
The model file names no subsystems; reactions are grouped by the subsystem or pathway that their identifiers have in BiGG, VMH, KEGG or MetaCyc, so a group may be only a fragment of its pathway.

reaction | equation | compartment | EC | gene rule | PMID
Succinyl-CoA:glycine C-succinyl-transferase(decarboxylating) | CoA + L-2-Amino-acetoacetate → Acetyl-CoA + Glycine | cytosol | 2.3.1.29, 2.3.1.37 | - | -
Glycine:2-oxoglutarate aminotransferase | 2-Oxoglutarate + Glycine ⇌ L-Glutamate + Glyoxalate | cytosol | 2.6.1.4 | - | -
L-2,4-diaminobutyrate:2-oxoglutarate 4-aminotransferase | L-Glutamate + L-Aspartate4-semialdehyde ⇌ 2-Oxoglutarate + L-2,4-Diaminobutyrate | cytosol | 2.6.1.76 | - | -
L-2,4-diaminobutanoate carboxy-lyase | H+ + L-2,4-Diaminobutyrate → CO2 + 1,3-Propanediamine | cytosol | 4.1.1.86 | - | -
L-Serine:glyoxylate aminotransferase | Glyoxalate + L-Serine ⇌ Glycine + Hydroxypyruvate | cytosol | 2.6.1.45 | - | -
L-Threonine acetaldehyde-lyase | Glycine + Acetaldehyde → L-Threonine | cytosol | 4.1.2.5 | - | -
L-threonine ammonia-lyase | L-Threonine → NH3 + 2-Oxobutyrate | cytosol | 4.3.1.19 | - | -
5,10-Methylenetetrahydrofolate:glycine hydroxymethyltransferase | H2O + Glycine + 5-10-Methylenetetrahydrofolate ⇌ L-Serine + Tetrahydrofolate | cytosol | 2.1.2.1 | - | -
L-serine ammonia-lyase | L-Serine → NH3 + Pyruvate | cytosol | 4.2.1.13, 4.3.1.15, 4.3.1.17, 4.3.1.19 | - | -
L-Serine:pyruvate aminotransferase | Pyruvate + L-Serine ⇌ L-Alanine + Hydroxypyruvate | cytosol | 2.6.1.51 | - | -
L-Serine hydro-lyase (adding indoleglycerol-phosphate) | L-Serine + Indoleglycerol phosphate → H2O + L-Tryptophan + Glyceraldehyde3-phosphate | cytosol | 4.2.1.20 | - | -
CDPdiacylglycerol:L-serine 3-O-phosphatidyltransferase | L-Serine + CDP-diacylglycerol → CMP + H+ + ps_BS | cytosol | 2.7.8.8 | - | -
S-aminomethyldihydrolipoylprotein:(6S)-tetrahydrofolate | Tetrahydrofolate + S-Aminomethyldihydrolipoylprotein ⇌ NH3 + 5-10-Methylenetetrahydrofolate + Dihydrolipolprotein | cytosol | 2.1.2.10 | - | -
dihydrolipoylprotein:NAD+ oxidoreductase | NAD + Dihydrolipolprotein ⇌ NADH + H+ + Lipoylprotein | cytosol | 1.8.1.4 | - | -
glycine:lipoylprotein oxidoreductase (decarboxylating and | Glycine + H+ + Lipoylprotein → CO2 + S-Aminomethyldihydrolipoylprotein | cytosol | 1.4.4.2 | - | -
ATP:L-aspartate 4-phosphotransferase | ATP + L-Aspartate + H+ ⇌ ADP + 4-Phospho-L-aspartate | cytosol | 2.7.2.4 | - | -
L-Aspartate-4-semialdehyde:NADP+ oxidoreductase (phosphorylating) | NADP + Phosphate + L-Aspartate4-semialdehyde ⇌ NADPH + 4-Phospho-L-aspartate | cytosol | 1.2.1.11 | - | -
L-O-Phosphoserine phosphohydrolase | H2O + phosphoserine → Phosphate + L-Serine + H+ | cytosol | 3.1.3.3 | - | -
L-Threonine:NAD+ oxidoreductase | NADH + H+ + L-2-Amino-acetoacetate → NAD + L-Threonine | cytosol | 1.1.1.103 | - | -
O-Phospho-L-homoserine phospho-lyase (adding water) | H2O + O-Phospho-L-homoserine → Phosphate + H+ + L-Threonine | cytosol | 4.2.3.1, 4.2.99.2 | - | -
3-Phospho-D-glycerate:NAD+ 2-oxidoreductase | NADH + H+ + 3-Phosphonooxypyruvate → NAD + 3-Phosphoglycerate | cytosol | 1.1.1.95 | - | -
L-Homoserine:NAD+ oxidoreductase | NADH + H+ + L-Aspartate4-semialdehyde → NAD + L-Homoserine | cytosol | 1.1.1.3 | - | -
L-Homoserine:NADP+ oxidoreductase | NADPH + H+ + L-Aspartate4-semialdehyde → NADP + L-Homoserine | cytosol | 1.1.1.3 | - | -
L-Allothreonine acetaldehyde-lyase | L-Allothreonine → Glycine + Acetaldehyde | cytosol | 4.1.2.5 | - | -